MapMan bin: Protein biosynthesis > ribosome biogenesis > large ribosomal subunit (LSU) > LSU processome > pre-60S ribosomal subunit nuclear export > export factor (MRT4)
Species: Physcomitrium patens
Database: MapMan bin assignment (PLAZA 5.0)
Identifier: 17.1.2.2.2.6
Parent bin: Protein biosynthesis > ribosome biogenesis > large ribosomal subunit (LSU) > LSU processome > pre-60S ribosomal subunit nuclear export

Genes assigned to this bin (2):
- LOC112288781 (uncharacterized LOC112288781)
- Pp3s128_30
